Photosynthesis > photophosphorylation > photosystem II > photosynthetic acclimation > non-photochemical quenching (NPQ) > qE/qZ-type quenching > regulatory protein (YCF10)
Arabidopsis thaliana, MapMan bin assignment (PLAZA 5.0)

Identifier: 1.1.1.5.3.1.6
Parent bin: Photosynthesis > photophosphorylation > photosystem II > photosynthetic acclimation > non-photochemical quenching (NPQ) > qE/qZ-type quenching

Genes assigned to this bin (1):
- cemA (envelope membrane protein)
